MapMan bin: Cell cycle organisation > mitosis and meiosis > sister chromatid separation > cohesin regulator complex > mitotic-specific Kleisin-type component SCC1
Species: Saccharum spontaneum
Database: MapMan bin assignment (PLAZA 5.0)
Identifier: 13.3.4.1.3
Parent bin: Cell cycle organisation > mitosis and meiosis > sister chromatid separation > cohesin regulator complex

Genes assigned to this bin (3):
- Sspon.06G0008050-1A
- Sspon.03G0001110-2B
- Sspon.06G0008040-2B
